Organism: Natrinema halophilum. Proteins placed by automatic annotation (unreviewed entries).

Sub-pathway: (S)-dihydroorotate from bicarbonate
Step 1 of 3: carbamoyl-phosphate synthase (glutamine-hydrolyzing) (EC 6.3.5.5); glutaminase (EC 3.5.1.2). Genes: carA (HYG82_19695, A0A7D5KFJ4)
  hydrogencarbonate + L-glutamine + 2 ATP + H2O = carbamoyl phosphate + L-glutamate + 2 ADP + phosphate + 2 H(+) [RHEA:18633]
  L-glutamine + H2O = L-glutamate + NH4(+) [RHEA:15889]
Step 1 of 3: carbamoyl-phosphate synthase (glutamine-hydrolyzing) (EC 6.3.5.5); carbamoyl-phosphate synthase (ammonia) (EC 6.3.4.16). Genes: carB (HYG82_10130, A0A7D5GHJ6)
  hydrogencarbonate + L-glutamine + 2 ATP + H2O = carbamoyl phosphate + L-glutamate + 2 ADP + phosphate + 2 H(+) [RHEA:18633]
  hydrogencarbonate + NH4(+) + 2 ATP = carbamoyl phosphate + 2 ADP + phosphate + 2 H(+) [RHEA:18029]
Step 2 of 3: aspartate carbamoyltransferase (EC 2.1.3.2). Genes: pyrB (HYG82_01135, A0A7D5GQL0)
  carbamoyl phosphate + L-aspartate = N-carbamoyl-L-aspartate + phosphate + H(+) [RHEA:20013]
Step 3 of 3: dihydroorotase (EC 3.5.2.3). Genes: allB (HYG82_06635, A0A7D5K5P1)
  (S)-dihydroorotate + H2O = N-carbamoyl-L-aspartate + H(+) [RHEA:24296]

Sub-pathway: orotate from (S)-dihydroorotate (quinone route)
Step 1 of 1: dihydroorotate dehydrogenase (quinone) (EC 1.3.5.2). Genes: pyrD (HYG82_05990, A0A7D5GR95)
  (S)-dihydroorotate + a quinone = orotate + a quinol [RHEA:30187]

Sub-pathway: UMP from orotate
Step 1 of 2: orotate phosphoribosyltransferase (EC 2.4.2.10). Genes: pyrE (HYG82_09940, A0A7D5H2L8)
  orotidine 5'-phosphate + diphosphate = orotate + 5-phospho-alpha-D-ribose 1-diphosphate [RHEA:10380]
Step 2 of 2: orotidine-5'-phosphate decarboxylase (EC 4.1.1.23). Genes: pyrF (HYG82_07925, A0A7D5KK69)
  orotidine 5'-phosphate + H(+) = UMP + CO2 [RHEA:11596]

Pathway: UMP biosynthesis via de novo pathway (pyrimidine metabolism) in Natrinema halophilum.
